Clusters of the STRING functional association network
Organism: Rosa chinensis

Proliferating cell nuclear antigen, PCNA, N-terminal, and 5-3 exonuclease: A0A2P6QKW5, A0A2P6R139, FEN1, A0A2P6SGW8, A0A2P6SJW3
Mixed, incl. DNA clamp loader activity, and Response to bleomycin: A0A2P6PFU2, A0A2P6RGW5, A0A2P6RGX7, A0A2P6SE29, A0A2P6SGZ6
Ctf18 RFC-like complex, and DNA polymerase epsilon catalytic subunit: A0A2P6P5C6, A0A2P6QG92, A0A2P6QNW1, A0A2P6SE64, A0A2P6SN28
Mismatched DNA binding, and Exonuclease 1-like, PIN-like domain: A0A2P6P1X3, A0A2P6P3I3, A0A2P6P8I8, A0A2P6PEG7, A0A2P6PIB9, A0A2P6PWT0, A0A2P6Q2A3, A0A2P6Q573, A0A2P6Q574, A0A2P6QCI6, A0A2P6QCI7, A0A2P6QRL3, A0A2P6R0M5, A0A2P6RH12, A0A2P6RJI8, A0A2P6RLA6, A0A2P6SN39
Mismatch repair complex, and DNA mismatch repair Msh2-type: A0A2P6P1X3, A0A2P6P3I3, A0A2P6PEG7, A0A2P6PIB9, A0A2P6PWT0, A0A2P6Q2A3, A0A2P6Q573, A0A2P6QCI6, A0A2P6RH12, A0A2P6RJI8, A0A2P6RLA6, A0A2P6SN39
Mismatch repair complex: A0A2P6P3I3, A0A2P6PIB9, A0A2P6PWT0, A0A2P6Q573, A0A2P6RH12
Mismatch repair complex, and DNA mismatch repair Msh2-type: A0A2P6PEG7, A0A2P6Q2A3, A0A2P6QCI6, A0A2P6RJI8, A0A2P6RLA6, A0A2P6SN39
Homologous DNA Pairing and Strand Exchange, and Double-strand break repair via synthesis-dependent strand annealing: A0A2P6P914, A0A2P6PCY6, A0A2P6PEZ9, A0A2P6PF01, A0A2P6PF38, A0A2P6PV89, A0A2P6PXJ6, A0A2P6PZT3, A0A2P6QHZ0, A0A2P6QI82, A0A2P6QLD7, A0A2P6QMA5, A0A2P6QPG0, A0A2P6QQD0, A0A2P6QQZ0, A0A2P6QSH8, A0A2P6QT78, A0A2P6QTB7, A0A2P6QTC3, A0A2P6QVW3, A0A2P6R0L6, A0A2P6R4M1, A0A2P6R728, A0A2P6RCX5, A0A2P6RFY0, A0A2P6RJ93, A0A2P6RKS2, A0A2P6RMF9, A0A2P6RPF0, A0A2P6RQW4, A0A2P6RSQ3, A0A2P6RSW9, A0A2P6RYX8, A0A2P6S8H1, A0A2P6SER4, A0A2P6SG19, A0A2P6SM31
Mixed, incl. Four-way junction helicase activity, and DNA topoisomerase, type IA: A0A2P6P914, A0A2P6PCY6, A0A2P6PEZ9, A0A2P6PF01, A0A2P6PF38, A0A2P6PXJ6, A0A2P6PZT3, A0A2P6QMA5, A0A2P6QSH8, A0A2P6QT78, A0A2P6QVW3, A0A2P6R0L6, A0A2P6RCX5, A0A2P6RFY0, A0A2P6RJ93, A0A2P6RKS2, A0A2P6RMF9, A0A2P6RQW4, A0A2P6RSQ3, A0A2P6RSW9, A0A2P6RYX8, A0A2P6S8H1, A0A2P6SER4
Mixed, incl. 3-flap endonuclease activity, and DNA topoisomerase, type IA, domain 2: A0A2P6P914, A0A2P6PF01, A0A2P6PXJ6, A0A2P6PZT3, A0A2P6QMA5, A0A2P6QSH8, A0A2P6QT78, A0A2P6QVW3, A0A2P6RCX5, A0A2P6RFY0, A0A2P6RJ93, A0A2P6RKS2, A0A2P6RMF9, A0A2P6RQW4, A0A2P6RSQ3, A0A2P6RYX8, A0A2P6S8H1, A0A2P6SER4
Mixed, incl. 3-flap endonuclease activity, and DNA topoisomerase 3-like, TOPRIM domain: A0A2P6P914, A0A2P6PXJ6, A0A2P6QSH8, A0A2P6QVW3, A0A2P6RFY0, A0A2P6RJ93, A0A2P6RMF9, A0A2P6RQW4, A0A2P6RSQ3, A0A2P6RYX8, A0A2P6S8H1
DNA topoisomerase 3-like, TOPRIM domain, and RecQ mediated genome instability protein 1, N-terminal: A0A2P6QVW3, A0A2P6RJ93, A0A2P6RQW4, A0A2P6RSQ3, A0A2P6RYX8
MUS81, winged helix domain, and Four-way junction helicase activity: A0A2P6P914, A0A2P6PXJ6, A0A2P6RFY0, A0A2P6RMF9, A0A2P6S8H1
DNA recombinase mediator complex, and DNA strand exchange activity: A0A2P6PV89, A0A2P6QHZ0, A0A2P6QI82, A0A2P6QLD7, A0A2P6QPG0, A0A2P6QQD0, A0A2P6QQZ0, A0A2P6QTB7, A0A2P6QTC3, A0A2P6R4M1, A0A2P6SG19, A0A2P6SM31
DNA recombinase mediator complex: A0A2P6QHZ0, A0A2P6QI82, A0A2P6QQZ0, A0A2P6QTC3, A0A2P6R4M1
Cytosolic small ribosomal subunit: A0A2P6P2J3, A0A2P6PDY1, A0A2P6PLB1, A0A2P6PU16, A0A2P6PWT9, A0A2P6QDY3, A0A2P6QHU3, A0A2P6QPG4, A0A2P6QTC6, A0A2P6QX04, A0A2P6QYG2, A0A2P6R5U1, A0A2P6R675, A0A2P6REZ4, A0A2P6RFZ2, A0A2P6RGI9, A0A2P6SFY4, A0A2P6SIW8, A0A2P6SLQ4, A0A2P6SMH0
Rad51C-XRCC3 complex, and UvrD-like DNA helicase, C-terminal: A0A2P6PV89, A0A2P6QLD7, A0A2P6QTB7, A0A2P6SG19, A0A2P6SM31
Sensing of DNA Double Strand Breaks, and BRCT domain: A0A2P6PAH9, A0A2P6PBM0, A0A2P6PDK3, A0A2P6PDL0, A0A2P6PIA4, A0A2P6PIF4, A0A2P6PQX9, A0A2P6PV07, A0A2P6PWE3, A0A2P6PXG6, A0A2P6PXH4, A0A2P6Q5U8, A0A2P6QBE3, A0A2P6QW98, A0A2P6QXW6, A0A2P6R7G6, A0A2P6RAU0, A0A2P6REL8, A0A2P6REL9, A0A2P6RHQ2, A0A2P6RSZ9, A0A2P6S387, A0A2P6S3D1
Sensing of DNA Double Strand Breaks, and BRCT domain: A0A2P6PAH9, A0A2P6PBM0, A0A2P6PDK3, A0A2P6PDL0, A0A2P6PIA4, A0A2P6PIF4, A0A2P6PQX9, A0A2P6PV07, A0A2P6PWE3, A0A2P6PXG6, A0A2P6PXH4, A0A2P6Q5U8, A0A2P6QBE3, A0A2P6QW98, A0A2P6QXW6, A0A2P6S387, A0A2P6S3D1
Sensing of DNA Double Strand Breaks, and BRCA1-associated: A0A2P6PDK3, A0A2P6PIF4, A0A2P6PQX9, A0A2P6PV07, A0A2P6PXH4, A0A2P6Q5U8, A0A2P6QBE3, A0A2P6QW98, A0A2P6QXW6, A0A2P6S387, A0A2P6S3D1
Mre11 complex, and BRCA1-associated: A0A2P6PIF4, A0A2P6PQX9, A0A2P6Q5U8, A0A2P6QBE3, A0A2P6QW98
Cytosolic small ribosomal subunit: A0A2P6PDY1, A0A2P6PLB1, A0A2P6PU16, A0A2P6PWT9, A0A2P6QDY3, A0A2P6QHU3, A0A2P6QPG4, A0A2P6QTC6, A0A2P6QYG2, A0A2P6R5U1, A0A2P6R675, A0A2P6REZ4, A0A2P6RFZ2, A0A2P6SIW8, A0A2P6SLQ4
Mixed, incl. Plectin/S10 domain, and Ribosomal protein S7e: A0A2P6PDY1, A0A2P6PLB1, A0A2P6QDY3, A0A2P6QHU3, A0A2P6QPG4, A0A2P6QTC6, A0A2P6QYG2, A0A2P6R5U1, A0A2P6R675, A0A2P6SIW8
Error-prone translesion synthesis, and DNA polymerase delta subunit 3: A0A2P6P5K2, A0A2P6PL52, A0A2P6PLF8, A0A2P6PLS2, A0A2P6Q7F3, A0A2P6Q7F5, A0A2P6Q7H1, A0A2P6Q7H6, A0A2P6Q8T3, A0A2P6Q8T5, A0A2P6Q9U9, A0A2P6Q9V3, A0A2P6Q9V9, A0A2P6Q9X3, A0A2P6Q9Y8, A0A2P6QA57, A0A2P6QUF8, A0A2P6QUK0, A0A2P6R0V4, A0A2P6R716, A0A2P6RDF8, A0A2P6RQI5, A0A2P6RRF2, A0A2P6RSP9, A0A2P6SBU7
Error-prone translesion synthesis, and Zeta DNA polymerase complex: A0A2P6P5K2, A0A2P6PL52, A0A2P6PLF8, A0A2P6PLS2, A0A2P6Q7F3, A0A2P6Q7F5, A0A2P6Q7H1, A0A2P6Q7H6, A0A2P6Q8T3, A0A2P6Q8T5, A0A2P6QA57, A0A2P6QUF8, A0A2P6QUK0, A0A2P6R0V4, A0A2P6R716, A0A2P6RQI5, A0A2P6SBU7
impB/mucB/samB family, and Zeta DNA polymerase complex: A0A2P6PL52, A0A2P6PLF8, A0A2P6PLS2, A0A2P6Q7F3, A0A2P6Q7F5, A0A2P6Q7H6, A0A2P6Q8T3, A0A2P6Q8T5, A0A2P6R0V4, A0A2P6R716, A0A2P6RQI5, A0A2P6SBU7
impB/mucB/samB family, and Zeta DNA polymerase complex: A0A2P6PL52, A0A2P6PLS2, A0A2P6Q7H6, A0A2P6Q8T5, A0A2P6R716, A0A2P6RQI5
Mixed, incl. Plectin/S10 domain, and Ribosomal protein S7e: A0A2P6PLB1, A0A2P6QHU3, A0A2P6QTC6, A0A2P6R5U1, A0A2P6SIW8
Delta DNA polymerase complex, and DNA polymerase delta subunit 3: A0A2P6Q9V3, A0A2P6Q9Y8, A0A2P6RDF8, A0A2P6RRF2, A0A2P6RSP9
Mixed, incl. Replication factor A protein 2, and Replication factor A, C-terminal, eukaryotes: A0A2P6PAZ3, A0A2P6PZQ6, A0A2P6R3Y7, A0A2P6RZZ0, A0A2P6S5B3
DNA replication initiation, and Activation of the pre-replicative complex: A0A2P6P1F6, A0A2P6P1L5, A0A2P6P398, A0A2P6P8W3, A0A2P6PBB4, MCM7, A0A2P6PJ87, A0A2P6PJ97, A0A2P6PKY0, A0A2P6PPT0, A0A2P6PPV6, A0A2P6PPW6, A0A2P6PU66, A0A2P6PVD4, A0A2P6Q0C6, A0A2P6Q0F8, A0A2P6Q5E8, A0A2P6Q5F8, A0A2P6Q7Q2, A0A2P6QDP3, A0A2P6QEK4, A0A2P6QG64, A0A2P6QJT4, A0A2P6QMG3, A0A2P6QSK3, A0A2P6QX18, A0A2P6QX23, A0A2P6QXG0, A0A2P6QZX6, A0A2P6R0H3, A0A2P6R0N2, A0A2P6R1D7, A0A2P6R305, A0A2P6R4M7, A0A2P6RAF9, A0A2P6RAL2, A0A2P6RG45, A0A2P6RIE5, A0A2P6RPK5, A0A2P6RRD8, A0A2P6RWB1, A0A2P6S037, A0A2P6S1M6, A0A2P6S1N7, A0A2P6S2R5, A0A2P6S4H2, A0A2P6S4I8, A0A2P6S5R7, A0A2P6SAP6, A0A2P6SFH1, A0A2P6SHG8, A0A2P6SPW8
DNA replication initiation, and Activation of the pre-replicative complex: A0A2P6P1F6, A0A2P6P1L5, A0A2P6P8W3, A0A2P6PBB4, MCM7, A0A2P6PJ87, A0A2P6PJ97, A0A2P6PKY0, A0A2P6PPT0, A0A2P6PPV6, A0A2P6PPW6, A0A2P6PVD4, A0A2P6Q0C6, A0A2P6Q0F8, A0A2P6Q5E8, A0A2P6Q5F8, A0A2P6Q7Q2, A0A2P6QDP3, A0A2P6QEK4, A0A2P6QG64, A0A2P6QMG3, A0A2P6QSK3, A0A2P6QX23, A0A2P6QXG0, A0A2P6QZX6, A0A2P6R0H3, A0A2P6R0N2, A0A2P6R1D7, A0A2P6R305, A0A2P6R4M7, A0A2P6RAF9, A0A2P6RAL2, A0A2P6RG45, A0A2P6RIE5, A0A2P6RRD8, A0A2P6RWB1, A0A2P6S037, A0A2P6S1M6, A0A2P6S1N7, A0A2P6S2R5, A0A2P6S4H2, A0A2P6S4I8, A0A2P6SFH1, A0A2P6SHG8, A0A2P6SPW8
CDC6 association with the ORC:origin complex, and Mini-chromosome maintenance protein: A0A2P6P1F6, A0A2P6P8W3, A0A2P6PBB4, MCM7, A0A2P6PKY0, A0A2P6PPT0, A0A2P6PPV6, A0A2P6PPW6, A0A2P6PVD4, A0A2P6Q0C6, A0A2P6Q0F8, A0A2P6Q5E8, A0A2P6Q5F8, A0A2P6Q7Q2, A0A2P6QEK4, A0A2P6QMG3, A0A2P6QSK3, A0A2P6QZX6, A0A2P6R1D7, A0A2P6R305, A0A2P6R4M7, A0A2P6RAF9, A0A2P6RAL2, A0A2P6RG45, A0A2P6RIE5, A0A2P6RWB1, A0A2P6S037, A0A2P6S1M6, A0A2P6S1N7, A0A2P6S2R5, A0A2P6S4I8, A0A2P6SFH1, A0A2P6SHG8, A0A2P6SPW8
DNA replication initiation, and Origin recognition complex: A0A2P6P1F6, A0A2P6P8W3, A0A2P6PBB4, MCM7, A0A2P6PKY0, A0A2P6PPT0, A0A2P6PPV6, A0A2P6PPW6, A0A2P6PVD4, A0A2P6Q0C6, A0A2P6Q0F8, A0A2P6Q5E8, A0A2P6Q5F8, A0A2P6Q7Q2, A0A2P6QEK4, A0A2P6QMG3, A0A2P6QZX6, A0A2P6R1D7, A0A2P6R305, A0A2P6RAL2, A0A2P6RG45, A0A2P6RIE5, A0A2P6S037, A0A2P6S1M6, A0A2P6S1N7, A0A2P6S2R5, A0A2P6S4I8, A0A2P6SHG8, A0A2P6SPW8
Mini-chromosome maintenance protein, and Origin recognition complex: A0A2P6P1F6, A0A2P6PBB4, MCM7, A0A2P6PKY0, A0A2P6PPT0, A0A2P6PPV6, A0A2P6PPW6, A0A2P6PVD4, A0A2P6Q0C6, A0A2P6Q0F8, A0A2P6Q5E8, A0A2P6Q5F8, A0A2P6Q7Q2, A0A2P6QMG3, A0A2P6QZX6, A0A2P6R1D7, A0A2P6R305, A0A2P6RG45, A0A2P6RIE5, A0A2P6S1N7, A0A2P6S2R5, A0A2P6S4I8, A0A2P6SHG8, A0A2P6SPW8
MCM domain, and Origin recognition complex: A0A2P6PBB4, MCM7, A0A2P6PPT0, A0A2P6PVD4, A0A2P6Q0F8, A0A2P6Q5E8, A0A2P6QZX6, A0A2P6RG45, A0A2P6RIE5, A0A2P6SHG8
Mini-chromosome maintenance, conserved site: MCM7, A0A2P6PPT0, A0A2P6Q5E8, A0A2P6RG45, A0A2P6RIE5
Origin recognition complex, and MCM OB domain: A0A2P6P1F6, A0A2P6PKY0, A0A2P6PPV6, A0A2P6PPW6, A0A2P6Q0C6, A0A2P6Q5F8, A0A2P6Q7Q2, A0A2P6R1D7, A0A2P6R305, A0A2P6S2R5, A0A2P6SPW8
MCM OB domain, and DNA replication factor Cdt1: A0A2P6P1F6, A0A2P6PKY0, A0A2P6PPV6, A0A2P6Q5F8, A0A2P6Q7Q2
Origin recognition complex: A0A2P6Q0C6, A0A2P6R1D7, A0A2P6R305, A0A2P6S2R5, A0A2P6SPW8
